# Biosynthesis of enediyne antibiotics - Bradyrhizobium diazoefficiens USDA 110
KEGG pathway bja01059
Organism: Bradyrhizobium diazoefficiens USDA 110 (Prokaryotes > Bacteria > Alphaproteobacteria > Bradyrhizobium)
Projected from a reference pathway through KEGG orthologs, so not all of it need apply to this organism.
Class: Metabolism > Metabolism of terpenoids and polyketides

Genes:
  bll7368: ORF_ID:bll7368; putative hydrolase [K21159]
